# Cell cycle organisation > cytokinesis

Organism: Saccharum spontaneum
Source: MapMan bin assignment (PLAZA 5.0)

Cell cycle organisation > cytokinesis > preprophase microtubule organization (65):
- Sspon.01G0010040-1P
- Sspon.01G0012460-2B
- Sspon.01G0012460-3C
- Sspon.01G0012460-4D
- Sspon.01G0017760-1P
- Sspon.01G0017760-2B
- Sspon.01G0017760-3C
- Sspon.01G0017760-4D
- Sspon.01G0030520-1A
- Sspon.01G0030520-1P
- Sspon.01G0030520-2D
- Sspon.01G0035250-1B
- Sspon.01G0039350-1B
- Sspon.01G0046250-1T
- Sspon.01G0046250-2D
- Sspon.01G0062400-1D
- Sspon.02G0003800-1A
- Sspon.02G0003800-2B
- Sspon.02G0003800-3C
- Sspon.02G0018160-1A
- Sspon.02G0018160-2B
- Sspon.02G0018160-4D
- Sspon.02G0021950-1A
- Sspon.02G0021950-1P
- Sspon.02G0021950-2B
- Sspon.02G0021950-3C
- Sspon.03G0004010-1A
- Sspon.03G0004010-2C
- Sspon.03G0029990-1B
- Sspon.03G0030010-1B
- Sspon.03G0030010-2D
- Sspon.03G0030020-1B
- Sspon.04G0000740-1A
- Sspon.04G0000740-1P
- Sspon.04G0024580-2C
- Sspon.04G0024580-3D
- Sspon.05G0007450-1A
- Sspon.05G0007450-1T
- Sspon.05G0007450-2B
- Sspon.05G0007450-3C
- Sspon.05G0029590-1B
- Sspon.05G0029590-1T
- Sspon.05G0029590-2D
- Sspon.05G0031640-1C
- Sspon.05G0031640-1P
- Sspon.05G0031640-2D
- Sspon.07G0009070-1A
- Sspon.07G0009070-2B
- Sspon.07G0009070-3C
- Sspon.07G0009070-4D
- Sspon.07G0013000-1A
- Sspon.07G0013000-2C
- Sspon.07G0013000-3D
- Sspon.07G0026370-1B
- Sspon.08G0006290-1A
- Sspon.08G0006290-2B
- Sspon.08G0006290-3C
- Sspon.08G0006290-4D
- Sspon.08G0006310-1A
- Sspon.08G0006940-1A
- Sspon.08G0006940-1P
- Sspon.08G0006940-2C
- Sspon.08G0006940-2P
- Sspon.08G0016530-2B
- Sspon.08G0026240-1C

Cell cycle organisation > cytokinesis > cell-plate formation (66):
Sspon.01G0001350-1A Sspon.01G0001350-2C Sspon.01G0001350-3D Sspon.01G0003800-1A Sspon.01G0003800-1P Sspon.01G0003800-2B Sspon.01G0003800-3C Sspon.01G0003810-1T Sspon.01G0014940-1A Sspon.01G0014940-2B Sspon.01G0014940-3C Sspon.01G0014940-4D Sspon.01G0048460-1B Sspon.01G0048460-1P Sspon.01G0048460-2C Sspon.01G0048460-2P Sspon.01G0048460-3D Sspon.01G0048460-3P Sspon.01G0048460-4P Sspon.01G0056850-1C Sspon.01G0061390-1D Sspon.01G0061390-1P Sspon.01G0062420-1D Sspon.02G0016120-1A Sspon.02G0016120-2B
Sspon.02G0016120-3D Sspon.02G0021430-1T Sspon.02G0021430-3D Sspon.02G0024140-2B Sspon.02G0024140-3C Sspon.02G0024150-1A Sspon.02G0032640-1A Sspon.02G0032640-2B Sspon.02G0032640-2T Sspon.02G0039740-1B Sspon.02G0039740-2C Sspon.02G0058540-1D Sspon.03G0009040-1A Sspon.03G0009040-1P Sspon.03G0009040-2B Sspon.03G0009040-2P Sspon.03G0009040-3C Sspon.03G0009040-3P Sspon.03G0009040-4D Sspon.03G0036690-1B Sspon.03G0036690-2C Sspon.04G0008330-1A Sspon.04G0008330-2C Sspon.04G0008380-3D Sspon.04G0036710-1D
Sspon.05G0013520-1A Sspon.05G0013520-2C Sspon.05G0013520-3D Sspon.05G0027070-1B Sspon.05G0027070-2C Sspon.07G0002640-1A Sspon.07G0002640-2B Sspon.07G0002640-3C Sspon.07G0002640-4D Sspon.07G0027040-1B Sspon.07G0027040-2D Sspon.07G0037310-1D Sspon.08G0016060-2B Sspon.08G0016070-2B Sspon.08G0016110-1A Sspon.08G0016110-3D

Cell cycle organisation > cytokinesis > phragmoplast microtubule organization (27):
Sspon.03G0008790-3D Sspon.01G0020650-1A Sspon.08G0009140-1A Sspon.03G0026830-3D Sspon.08G0009140-2B Sspon.02G0039690-1B Sspon.04G0001020-2C Sspon.05G0022400-1P Sspon.03G0008790-2C Sspon.04G0001020-1A Sspon.03G0008790-1T Sspon.03G0035030-1B Sspon.01G0020650-1P Sspon.01G0020650-2C Sspon.02G0002510-2C Sspon.03G0026830-1B Sspon.01G0020650-3D Sspon.08G0009140-3D Sspon.03G0026830-2C Sspon.08G0005950-4D Sspon.08G0009150-3C Sspon.08G0005950-1A Sspon.05G0022400-2D Sspon.03G0008800-2B Sspon.08G0005950-3C
Sspon.04G0001020-3D Sspon.05G0022400-1B

Cell cycle organisation > cytokinesis > phragmoplast disassembly (35):
- Sspon.01G0052190-1P
- Sspon.01G0060080-1D
- Sspon.08G0014700-1T
- Sspon.07G0015260-3C
- Sspon.07G0015260-1P
- Sspon.01G0013460-3C
- Sspon.06G0010170-2P
- Sspon.03G0030580-1B
- Sspon.03G0004570-1A
- Sspon.03G0007480-1P
- Sspon.08G0009450-2D
- Sspon.06G0010170-3D
- Sspon.02G0015280-1A
- Sspon.01G0052190-1C
- Sspon.08G0015130-2B
- Sspon.06G0010170-1A
- Sspon.08G0009450-1A
- Sspon.03G0007480-3D
- Sspon.01G0013460-1A
- Sspon.02G0015280-4D
- Sspon.08G0014700-2B
- Sspon.06G0010170-1P
- Sspon.03G0009110-2B
- Sspon.07G0015260-2B
- Sspon.08G0014700-1P
- Sspon.08G0014700-1A
- Sspon.03G0007480-2B
- Sspon.01G0052190-2D
- Sspon.03G0009110-3D
- Sspon.01G0020120-1A
- Sspon.06G0010170-2C
- Sspon.03G0004570-2B
- Sspon.07G0015260-1A
- Sspon.03G0007480-1A
- Sspon.01G0013460-4D

Cell cycle organisation > cytokinesis > endoplasmic reticulum (ER) reorganisation (76):
Sspon.01G0004420-1A, Sspon.01G0012390-2B, Sspon.01G0012390-3C, Sspon.01G0012390-4D, Sspon.01G0024650-1A, Sspon.01G0024650-2C, Sspon.01G0024650-3D, Sspon.02G0024310-1P, Sspon.02G0024310-2B, Sspon.02G0024310-3C, Sspon.02G0030640-1A, Sspon.02G0030640-2B, Sspon.02G0030640-3D, Sspon.03G0002570-1A, Sspon.03G0002570-2B, Sspon.03G0002570-3D, Sspon.03G0006980-1A, Sspon.03G0006980-1P, Sspon.03G0006980-2B, Sspon.03G0006980-2P, Sspon.03G0006980-3C, Sspon.03G0006980-3P, Sspon.03G0006980-4D, Sspon.03G0006980-4P, Sspon.03G0008540-1A,
Sspon.03G0008540-1P, Sspon.03G0008540-2C, Sspon.03G0012800-1A, Sspon.03G0012800-2B, Sspon.03G0012800-3C, Sspon.03G0020220-1A, Sspon.03G0020220-2B, Sspon.03G0020220-3C, Sspon.03G0024540-1A, Sspon.03G0024540-1P, Sspon.03G0024540-2B, Sspon.03G0024540-3C, Sspon.03G0024550-3D, Sspon.03G0040620-1C, Sspon.03G0040620-2D, Sspon.04G0007900-1A, Sspon.04G0007900-1P, Sspon.04G0007900-2C, Sspon.04G0007900-2P, Sspon.04G0007900-3D, Sspon.04G0012060-1A, Sspon.04G0012060-2B, Sspon.04G0012060-3C, Sspon.04G0013710-1A, Sspon.04G0013710-1P,
Sspon.04G0013710-1T, Sspon.04G0013710-2C, Sspon.04G0013710-3D, Sspon.05G0001170-1A, Sspon.05G0001310-1A, Sspon.05G0001310-1P, Sspon.05G0001310-2D, Sspon.05G0030930-1C, Sspon.05G0030930-1P, Sspon.05G0030930-2D, Sspon.06G0015980-1A, Sspon.06G0015980-2B, Sspon.06G0015980-3C, Sspon.07G0000070-1A, Sspon.07G0000070-1P, Sspon.07G0000070-2B, Sspon.07G0000230-1A, Sspon.07G0000230-2C, Sspon.07G0003630-1A, Sspon.07G0003630-1P, Sspon.07G0023840-3D, Sspon.08G0008320-1A, Sspon.08G0008320-2B, Sspon.08G0008320-3C, Sspon.08G0008320-4D,
Sspon.08G0018650-1B

Identifier: 13.4
Parent bin: Cell cycle organisation
Child terms with annotated genes: Cell cycle organisation > cytokinesis > preprophase microtubule organization (65); Cell cycle organisation > cytokinesis > cell-plate formation (66); Cell cycle organisation > cytokinesis > phragmoplast microtubule organization (27); Cell cycle organisation > cytokinesis > phragmoplast disassembly (35); Cell cycle organisation > cytokinesis > endoplasmic reticulum (ER) reorganisation (76)
